L-proline degradation into L-glutamate in Verticillium nonalfalfae

Class: Amino-acid degradation. Proteins placed by automatic annotation (unreviewed entries).

Sub-pathway: L-glutamate from L-proline
Step 2 of 2: L-glutamate gamma-semialdehyde dehydrogenase (EC 1.2.1.88). Genes: ALDH4A1 (D7B24_004140, A0A3M9YG78), PUT2 (D7B24_000087, A0A3M9YLG1)
  L-glutamate 5-semialdehyde + NAD(+) + H2O = L-glutamate + NADH + 2 H(+) [RHEA:30235]
